Menaquinone biosynthesis in Glutamicibacter uratoxydans

Class: Quinol/quinone metabolism. Proteins placed by automatic annotation (unreviewed entries).

Sub-pathway: menaquinol from 1,4-dihydroxy-2-naphthoate
Step 1 of 2: 1,4-dihydroxy-2-naphthoate polyprenyltransferase (EC 2.5.1.74). Genes: menA (AUR04nite_08790, A0A4Y4DL51)
  an all-trans-polyprenyl diphosphate + 1,4-dihydroxy-2-naphthoate + H(+) = a 2-demethylmenaquinol + CO2 + diphosphate [RHEA:26478]
Step 2 of 2: demethylmenaquinone methyltransferase (EC 2.1.1.163). Genes: menG (AUR04nite_28420, A0A4Y4DV40)
  a 2-demethylmenaquinol + S-adenosyl-L-methionine = a menaquinol + S-adenosyl-L-homocysteine + H(+) [RHEA:42640]

Not placed at a step:
Member: o-succinylbenzoate synthase (EC 4.2.1.113). Genes: menC (AUR04nite_09140, A0A4Y4DJD0)
  (1R,6R)-6-hydroxy-2-succinyl-cyclohexa-2,4-diene-1-carboxylate = 2-succinylbenzoate + H2O [RHEA:10196]
Member: 2-succinyl-5-enolpyruvyl-6-hydroxy-3-cyclohexene-1-carboxylic-acid synthase (EC 2.2.1.9). Genes: menD (AUR04nite_09160, A0A4Y4DNB7)
  isochorismate + 2-oxoglutarate + H(+) = 5-enolpyruvoyl-6-hydroxy-2-succinyl-cyclohex-3-ene-1-carboxylate + CO2 [RHEA:25593]
Member: 1,4-dihydroxy-2-naphthoyl-CoA synthase (EC 4.1.3.36). Genes: menB (AUR04nite_08810, A0A4Y4DJ62)
  2-succinylbenzoyl-CoA + H(+) = 1,4-dihydroxy-2-naphthoyl-CoA + H2O [RHEA:26562]
